Kelley-Seegmiller syndrome pathway
Pan paniscus, Rat Genome Database Pathway Ontology annotations

Identifier: PW:0001938
Synonyms: HPRT deficiency pathway; partial hypoxanthine guanine phosphoribosyltransferase deficiency pathway
Parent terms: is a gout pathway
Evidence codes: ISO sequence orthology

Genes annotated directly: ISO from SMPDB (37):
GUK1 RRM1 HPRT1 GART ADCY10 PNP ENTPD5 XDH ENTPD8 AK1 PRPS1L1 ADSS2 PDE10A PAICS GUCY1A2 ADA TXN GMPS DGUOK PDE4D NME6 NUDT2 GDA ATAD1 APRT
RRM2 ATIC NUDT5 PFAS AMPD1 ADSL GMPR PPAT GUCY1B1 ITPA IMPDH1 NT5C2
